2-deoxy-D-ribose 1-phosphate degradation in Microbacterium sediminis

Class: Carbohydrate degradation. Proteins placed by automatic annotation (unreviewed entries).

Sub-pathway: D-glyceraldehyde 3-phosphate and acetaldehyde from 2-deoxy-alpha-D-ribose 1-phosphate
Step 2 of 2: deoxyribose-phosphate aldolase (EC 4.1.2.4). Genes: deoC (A7J15_05760, A0A1B9NCN4)
  2-deoxy-D-ribose 5-phosphate = D-glyceraldehyde 3-phosphate + acetaldehyde [RHEA:12821]
